Pathway: Ubiquitin mediated proteolysis - Mesitornis unicolor (brown roatelo)
KEGG pathway mui04120
Organism: Mesitornis unicolor (brown roatelo) (Eukaryotes > Animals > Birds > other Neoaves)
Projected from a reference pathway through KEGG orthologs, so not all of it need apply to this organism.
Class: Genetic Information Processing > Folding, sorting and degradation

Protein ubiquitination plays an important role in eukaryotic cellular processes. It mainly functions as a signal for 26S proteasome dependent protein degradation. The addition of ubiquitin to proteins being degraded is performed by a reaction cascade consisting of three enzymes, named E1 (ubiquitin activating enzyme), E2 (ubiquitin conjugating enzyme), and E3 (ubiquitin ligase). Each E3 has specificity to its substrate, or proteins to be targeted by ubiquitination. Many E3s are discovered in eukaryotes and they are classified into four types: HECT type, U-box type, single RING-finger type, and multi-subunit RING-finger type. Multi-subunit RING-finger E3s are exemplified by cullin-Rbx E3s and APC/C. They consist of a RING-finger-containing subunit (RBX1 or RBX2) that functions to bind E2s, a scaffold-like cullin molecule, adaptor proteins, and a target recognizing subunit that binds substrates.

Genes
UBB (104536715): polyubiquitin-B isoform X1 [K08770]
RPS27A (104547026): ubiquitin-40S ribosomal protein S27a [K02977]
UBA2 (104548861): SUMO-activating enzyme subunit 2 [K10685; EC 6.2.1.45]
UBA3 (104537692): NEDD8-activating enzyme E1 catalytic subunit [K10686; EC 6.2.1.64]
UBA6 (104541016): ubiquitin-like modifier-activating enzyme 6 [K10699; EC 6.2.1.45]
104535601: ubiquitin-conjugating enzyme E2 A [K10573; EC 2.3.2.23]
104539508: ubiquitin-conjugating enzyme E2 B [K10574; EC 2.3.2.23]
104544322: ubiquitin-conjugating enzyme E2 D1 [K06689; EC 2.3.2.23]
104540184: ubiquitin-conjugating enzyme E2 D3 [K06689; EC 2.3.2.23]
104545689: ubiquitin-conjugating enzyme E2 D2 [K06689; EC 2.3.2.23]
UBE2E3 (104539769): ubiquitin-conjugating enzyme E2 E3 [K20217; EC 2.3.2.23]
104536192: ubiquitin-conjugating enzyme E2 E2-like [K20217; EC 2.3.2.23]
UBE2G1 (104535015): ubiquitin-conjugating enzyme E2 G1 [K10575; EC 2.3.2.23]
UBE2G2 (104545956): ubiquitin-conjugating enzyme E2 G2 [K04555; EC 2.3.2.23]
UBE2I (104534780): SUMO-conjugating enzyme UBC9 [K10577]
UBE2J1 (104544925): ubiquitin-conjugating enzyme E2 J1 [K10578; EC 2.3.2.23]
UBE2J2 (104542909): ubiquitin-conjugating enzyme E2 J2 [K04554; EC 2.3.2.23]
UBE2K (104547927): ubiquitin-conjugating enzyme E2 K [K04649; EC 2.3.2.23]
UBE2L3 (104535340): ubiquitin-conjugating enzyme E2 L3 [K04552; EC 2.3.2.23]
104544378: ubiquitin-conjugating enzyme E2 N [K10580; EC 2.3.2.23]
UBE2O (104547276): E2/E3 hybrid ubiquitin-protein ligase UBE2O [K10581; EC 2.3.2.24]
UBE2Q2 (104548918): ubiquitin-conjugating enzyme E2 Q2 [K10582; EC 2.3.2.23]
UBE2W (104541333): ubiquitin-conjugating enzyme E2 W isoform X1 [K10688; EC 2.3.2.23, 2.3.2.25]
UBE2Z (104536167): ubiquitin-conjugating enzyme E2 Z [K10585; EC 2.3.2.23]
BIRC6 (104548139): baculoviral IAP repeat-containing protein 6 [K10586; EC 2.3.2.23]
UBE3A (104541790): ubiquitin-protein ligase E3A [K10587; EC 2.3.2.26]
UBE3B (104540853): ubiquitin-protein ligase E3B isoform X1 [K10588; EC 2.3.2.26]
UBE3C (104533976): ubiquitin-protein ligase E3C [K10589; EC 2.3.2.26]
SMURF2 (104539221): E3 ubiquitin-protein ligase SMURF2 [K04678; EC 2.3.2.26]
SMURF1 (104534219): E3 ubiquitin-protein ligase SMURF1 [K04678; EC 2.3.2.26]
104540498: E3 ubiquitin-protein ligase Itchy-like [K05632; EC 2.3.2.26]
WWP1 (104534070): NEDD4-like E3 ubiquitin-protein ligase WWP1 [K05633; EC 2.3.2.26]
104545437: LOW QUALITY PROTEIN: NEDD4-like E3 ubiquitin-protein ligase WWP2 [K05630; EC 2.3.2.26]
TRIP12 (104542344): E3 ubiquitin-protein ligase TRIP12 [K10590; EC 2.3.2.26]
NEDD4 (104546349): E3 ubiquitin-protein ligase NEDD4 isoform X1 [K10591; EC 2.3.2.26]
NEDD4L (104543610): E3 ubiquitin-protein ligase NEDD4-like [K13305; EC 2.3.2.26]
HERC1 (104536763): probable E3 ubiquitin-protein ligase HERC1 [K10594; EC 2.3.2.26]
HERC2 (104540341): E3 ubiquitin-protein ligase HERC2 [K10595; EC 2.3.2.26]
104533333: probable E3 ubiquitin-protein ligase HERC3 [K10614; EC 2.3.2.26]
HERC4 (104543798): probable E3 ubiquitin-protein ligase HERC4 isoform X1 [K10615; EC 2.3.2.26]
UBE4A (104533263): ubiquitin conjugation factor E4 A [K10596; EC 2.3.2.27]
UBE4B (104543021): ubiquitin conjugation factor E4 B [K10597; EC 2.3.2.27]
STUB1 (104548531): E3 ubiquitin-protein ligase CHIP [K09561; EC 2.3.2.27]
PPIL2 (104533289): peptidyl-prolyl cis-trans isomerase-like 2 [K10598; EC 5.2.1.8]
PRPF19 (104533297): pre-mRNA-processing factor 19 [K10599; EC 2.3.2.27]
UBOX5 (104546730): RING finger protein 37 [K10600; EC 2.3.2.27]
MDM2 (104538985): E3 ubiquitin-protein ligase Mdm2 isoform X1 [K06643; EC 2.3.2.27]
CBL (104542704): E3 ubiquitin-protein ligase CBL [K04707; EC 2.3.2.27]
104539755: E3 ubiquitin-protein ligase CBL-B-like [K22517; EC 2.3.2.27]
SIAH1 (104538176): E3 ubiquitin-protein ligase SIAH1 [K04506; EC 2.3.2.27]
TRAF6 (104548272): TNF receptor-associated factor 6 [K03175; EC 2.3.2.27]
MAP3K1 (104539629): mitogen-activated protein kinase kinase kinase 1 [K04416; EC 2.7.11.25]
RCHY1 (104533681): RING finger and CHY zinc finger domain-containing protein 1 [K10144; EC 2.3.2.27]
104533966: inhibitor of apoptosis protein [K16060]
XIAP (104537250): E3 ubiquitin-protein ligase XIAP [K04725; EC 2.3.2.27]
BIRC7 (104539066): baculoviral IAP repeat-containing protein 7 [K16061]
PIAS1 (104534452): E3 SUMO-protein ligase PIAS1 [K04706; EC 2.3.2.-]
104545927: E3 SUMO-protein ligase PIAS2 [K16063; EC 2.3.2.-]
PIAS2 (104533226): E3 SUMO-protein ligase PIAS2 [K16063; EC 2.3.2.-]
PIAS3 (104539653): LOW QUALITY PROTEIN: E3 SUMO-protein ligase PIAS3 [K16064; EC 2.3.2.-]
PIAS4 (104533670): E3 SUMO-protein ligase PIAS4 [K16065; EC 2.3.2.27]
NHLRC1 (104539149): E3 ubiquitin-protein ligase NHLRC1 [K10602; EC 2.3.2.27]
MGRN1 (104534280): E3 ubiquitin-protein ligase MGRN1 [K10604; EC 2.3.2.27]
BRCA1 (104537348): breast cancer type 1 susceptibility protein [K10605; EC 2.3.2.27]
FANCL (104544656): E3 ubiquitin-protein ligase FANCL [K10606; EC 2.3.2.27]
104538982: E3 ubiquitin-protein ligase Midline-1 [K08285; EC 2.3.2.27]
TRIM32 (104536366): E3 ubiquitin-protein ligase TRIM32 [K10607; EC 2.3.2.27]
TRIM37 (104548342): E3 ubiquitin-protein ligase TRIM37 [K10608; EC 2.3.2.27]
104547417: cullin-1 [K03347]
SKP1 (104548352): S-phase kinase-associated protein 1 [K03094]
FBXW11 (104544573): F-box/WD repeat-containing protein 11 [K03362]
BTRC (104540966): F-box/WD repeat-containing protein 1A [K03362]
SKP2 (104545905): S-phase kinase-associated protein 2 [K03875]
FBXW7 (104541056): F-box/WD repeat-containing protein 7 [K10260]
104548508: LOW QUALITY PROTEIN: F-box only protein 2-like [K10099]
FBXO4 (104545347): F-box only protein 4 [K10291]
CUL2 (104538349): cullin-2 [K03870]
ELOC (104548541): transcription elongation factor B polypeptide 1 isoform X1 [K03872]
VHL (104544090): LOW QUALITY PROTEIN: von Hippel-Lindau disease tumor suppressor [K03871]
104533984: cullin-3 [K03869]
104547180: kelch-like protein 9 [K10447]
104537173: kelch-like protein 13 [K10447]
104538843: rho-related BTB domain-containing protein 2-like [K07868]
RHOBTB1 (104536891): rho-related BTB domain-containing protein 1 [K07868]
104542716: cullin-4B [K10609]
CUL4A (104537538): cullin-4A [K10609]
DDB1 (104533719): DNA damage-binding protein 1 [K10610]
DDB2 (104534597): DNA damage-binding protein 2 isoform X1 [K10140]
DET1 (104534435): DET1 homolog isoform X1 [K10571]
104543425: RING-box protein 2-like [K10611]
CUL5 (104536661): cullin-5 [K10612]
SOCS1 (104535810): suppressor of cytokine signaling 1 [K04694]
FBXW8 (104536008): F-box/WD repeat-containing protein 8 [K10264]
ANAPC2 (104533288): anaphase-promoting complex subunit 2 [K03349]
CDC20 (104538952): LOW QUALITY PROTEIN: cell division cycle protein 20 homolog [K03363]
FZR1 (104544681): fizzy-related protein homolog isoform X1 [K03364]
104541990: LOW QUALITY PROTEIN: anaphase-promoting complex subunit 1-like [K03348]
CDC27 (104545773): cell division cycle protein 27 homolog [K03350]
ANAPC4 (104544869): anaphase-promoting complex subunit 4 [K03351]
ANAPC5 (104537888): anaphase-promoting complex subunit 5 [K03352]
CDC16 (104533747): cell division cycle protein 16 homolog [K03353]
ANAPC7 (104533448): anaphase-promoting complex subunit 7 [K03354]
CDC23 (104533891): cell division cycle protein 23 homolog [K03355]
ANAPC10 (104542779): anaphase-promoting complex subunit 10 [K03357]
ANAPC13 (104533193): anaphase-promoting complex subunit 13 [K12456]
ANAPC16 (104537388): anaphase-promoting complex subunit 16 isoform X1 [K25229]
